Pathway: Biosynthesis of various plant secondary metabolites - Acidipropionibacterium acidipropionici ATCC 4875
KEGG pathway pbo00999
Organism: Acidipropionibacterium acidipropionici ATCC 4875 (Prokaryotes > Bacteria > Actinomycetota > Acidipropionibacterium)
The steps and any description are KEGG's general ones. This genome's genes are matched to them by orthology.
Class: Metabolism > Biosynthesis of other secondary metabolites

[Reactions]
  L-Methionine => S-Adenosyl-L-methionine. Orthophosphate + Diphosphate + S-Adenosyl-L-methionine <=> ATP + L-Methionine + H2O (R00177, EC 2.5.1.6). Catalysed by S-adenosylmethionine synthetase: metK (PACID_17660).
  cis-beta-D-Glucosyl-2-hydroxycinnamate => cis-2-Hydroxycinnamate. cis-beta-D-Glucosyl-2-hydroxycinnamate + H2O <=> cis-2-Hydroxycinnamate + D-Glucose (R04998, EC 3.2.1.21). Catalysed by beta-glucosidase: PACID_01920, PACID_19970, PACID_31860; beta-glucosidase: PACID_18180.
